# Protein modification > phosphorylation > TKL protein kinase superfamily > MLK protein kinase families > protein kinase (MLK-I)

Organism: Zoysia japonica ssp. nagirizaki
Source: MapMan bin assignment (PLAZA 5.0)

Genes assigned to this bin (2):
- Zjn_sc00027.1.g00460.1.am.mk
- Zjn_sc00133.1.g00200.1.sm.mk

Identifier: 18.4.1.31.1
Parent bin: Protein modification > phosphorylation > TKL protein kinase superfamily > MLK protein kinase families
